Glycerophospholipid metabolism in Mucilaginibacter xinganensis

Class: Membrane lipid metabolism. Proteins placed by automatic annotation (unreviewed entries).

Member: glycerol-3-phosphate dehydrogenase [NAD(P)(+)] (EC 1.1.1.94); glycerol-3-phosphate dehydrogenase (NAD(+)) (EC 1.1.1.8). Genes: gpsA (MuYL_0973, A0A223NSN9)
  sn-glycerol 3-phosphate + NAD(+) = dihydroxyacetone phosphate + NADH + H(+) [RHEA:11092]
  sn-glycerol 3-phosphate + NADP(+) = dihydroxyacetone phosphate + NADPH + H(+) [RHEA:11096]
